A KEGG organism pathway
Organism: Rhodobacter xanthinilyticus (Prokaryotes > Bacteria > Alphaproteobacteria > Rhodobacter)
The steps and any description are KEGG's general ones. This genome's genes are matched to them by orthology.

Reaction sequence 1 (genes listed for only part of it):
1. L-Glutamate => 4-Aminobutanoate. Reaction R00261. No gene is listed for this step.
2. 4-Aminobutanoate <=> Succinate semialdehyde. 4-Aminobutanoate + 2-Oxoglutarate <=> Succinate semialdehyde + L-Glutamate (R01648, EC 2.6.1.19). Catalysed by 4-aminobutyrate aminotransferase: LPB142_03070.
3. Succinate semialdehyde => Succinate. Succinate semialdehyde + NAD+ + H2O <=> Succinate + NADH + H+ (R00713, EC 1.2.1.16). Catalysed by succinate-semialdehyde dehydrogenase / glutarate-semialdehyde dehydrogenase: gabD (LPB142_15115). Alternatively: Succinate semialdehyde + NADP+ + H2O <=> Succinate + NADPH + H+ (R00714, EC 1.2.1.16, 1.2.1.79). Catalysed by succinate-semialdehyde dehydrogenase / glutarate-semialdehyde dehydrogenase: gabD.

Reaction sequence 2 (genes listed for only part of it):
1. Acetyl-CoA <=> Acetoacetyl-CoA. 2 Acetyl-CoA <=> CoA + Acetoacetyl-CoA (R00238, EC 2.3.1.9). Catalysed by acetyl-CoA C-acetyltransferase: LPB142_02910, LPB142_03755, LPB142_09745, LPB142_14335.
2. Acetoacetyl-CoA + Acetyl-CoA => (S)-3-Hydroxy-3-methylglutaryl-CoA. Reaction R01978. No gene is listed for this step.
3. (S)-3-Hydroxy-3-methylglutaryl-CoA => Acetoacetate + Acetyl-CoA. (S)-3-Hydroxy-3-methylglutaryl-CoA <=> Acetyl-CoA + Acetoacetate (R01360, EC 4.1.3.4). Catalysed by hydroxymethylglutaryl-CoA lyase: LPB142_10930.
4. Acetoacetate <=> (R)-3-Hydroxybutanoate. (R)-3-Hydroxybutanoate + NAD+ <=> Acetoacetate + NADH + H+ (R01361, EC 1.1.1.30). Catalysed by 3-hydroxybutyrate dehydrogenase: LPB142_09245.
5. From the product of step 3: Acetoacetate => Acetone. Reaction R01366. No gene is listed for this step.

Further reactions:
* Acetoacetate <=> Acetoacetyl-CoA. Succinyl-CoA + Acetoacetate <=> Succinate + Acetoacetyl-CoA (R00410, EC 2.8.3.5). Catalysed by 3-oxoacid CoA-transferase subunit A: LPB142_04320; 3-oxoacid CoA-transferase subunit B: LPB142_04315.
* Acetoacetyl-CoA <=> Acetoacetate. Acetoacetyl-CoA + Acetate <=> Acetoacetate + Acetyl-CoA (R01359, EC 2.8.3.8). Catalysed by acetate CoA/acetoacetate CoA-transferase alpha subunit: LPB142_04840; acetate CoA/acetoacetate CoA-transferase beta subunit: LPB142_04835.
* Succinate <=> Fumarate. Quinone + Succinate <=> Hydroquinone + Fumarate (R02164, EC 1.3.5.1). Catalysed by succinate dehydrogenase flavoprotein subunit: LPB142_03445; succinate dehydrogenase iron-sulfur subunit: LPB142_03455; succinate dehydrogenase cytochrome b subunit: LPB142_03435; succinate dehydrogenase membrane anchor subunit: LPB142_03440.
* Pyruvate => (S)-2-Acetolactate. (S)-2-Acetolactate + CO2 <=> 2 Pyruvate (R00226, EC 2.2.1.6). Catalysed by acetolactate synthase I/II/III large subunit: LPB142_06360; acetolactate synthase I/III small subunit: LPB142_06355.
* (R)-Acetoin <=> (R,R)-Butane-2,3-diol. (R,R)-Butane-2,3-diol + NAD+ <=> (R)-Acetoin + NADH + H+ (R02946, EC 1.1.1.4). Catalysed by (R,R)-butanediol dehydrogenase / meso-butanediol dehydrogenase / diacetyl reductase: LPB142_03260.
* Diacetyl => (R)-Acetoin. (R)-Acetoin + NAD+ <=> Diacetyl + NADH + H+ (R02855, EC 1.1.1.303). Catalysed by (R,R)-butanediol dehydrogenase / meso-butanediol dehydrogenase / diacetyl reductase: LPB142_03260.
* Butanoyl-CoA <=> Butanoic acid. Butanoyl-CoA + Acetate <=> Butanoic acid + Acetyl-CoA (R01179, EC 2.8.3.8). Catalysed by acetate CoA/acetoacetate CoA-transferase alpha subunit: LPB142_04840; acetate CoA/acetoacetate CoA-transferase beta subunit: LPB142_04835.
* Crotonoyl-CoA <=> (S)-3-Hydroxybutanoyl-CoA. (S)-3-Hydroxybutanoyl-CoA <=> Crotonoyl-CoA + H2O (R03026, EC 4.2.1.150, 4.2.1.17). Catalysed by short-chain-enoyl-CoA hydratase: LPB142_16785; 3-hydroxyacyl-CoA dehydrogenase / enoyl-CoA hydratase / 3-hydroxybutyryl-CoA epimerase: LPB142_03750.
* (S)-3-Hydroxybutanoyl-CoA <=> Acetoacetyl-CoA. (S)-3-Hydroxybutanoyl-CoA + NAD+ <=> Acetoacetyl-CoA + NADH + H+ (R01975, EC 1.1.1.35). Catalysed by 3-hydroxyacyl-CoA dehydrogenase / enoyl-CoA hydratase / 3-hydroxybutyryl-CoA epimerase: LPB142_03750; 3-hydroxyacyl-CoA dehydrogenase: LPB142_11450.
* (S)-3-Hydroxybutanoyl-CoA <=> Acetoacetyl-CoA. (S)-3-Hydroxybutanoyl-CoA + NADP+ <=> Acetoacetyl-CoA + NADPH + H+ (R01976, EC 1.1.1.157). Catalysed by 3-hydroxybutyryl-CoA dehydrogenase: LPB142_14020.
* (S)-3-Hydroxybutanoyl-CoA <=> (R)-3-Hydroxybutanoyl-CoA (R03276, EC 5.1.2.3). Catalysed by 3-hydroxyacyl-CoA dehydrogenase / enoyl-CoA hydratase / 3-hydroxybutyryl-CoA epimerase: LPB142_03750.
* (R)-3-Hydroxybutanoyl-CoA <=> Acetoacetyl-CoA. (R)-3-Hydroxybutanoyl-CoA + NADP+ <=> Acetoacetyl-CoA + NADPH + H+ (R01977, EC 1.1.1.36). Catalysed by acetoacetyl-CoA reductase: LPB142_02905.
* (R)-3-Hydroxybutanoyl-CoA <=> Crotonoyl-CoA. (R)-3-Hydroxybutanoyl-CoA <=> Crotonoyl-CoA + H2O (R03027, EC 4.2.1.55). Catalysed by 3-hydroxybutyryl-CoA dehydratase: LPB142_05240.
* (R)-3-Hydroxybutanoyl-CoA <=> Poly-beta-hydroxybutyrate. n (R)-3-Hydroxybutanoyl-CoA <=> Poly-beta-hydroxybutyrate + n CoA (R04254, EC 2.3.1.304). Catalysed by poly[(R)-3-hydroxyalkanoate] polymerase subunit PhaC: LPB142_10085, LPB142_11355, LPB142_12610.
* Poly-beta-hydroxybutyrate <=> (R)-3-((R)-3-Hydroxybutanoyloxy)butanoate. Poly-beta-hydroxybutyrate + H2O <=> Poly[(R)-3-hydroxybutanoate]x + (R)-3-((R)-3-Hydroxybutanoyloxy)butanoate (R05118, EC 3.1.1.75). Catalysed by poly(3-hydroxybutyrate) depolymerase: LPB142_11360.
* Glutaconyl-1-CoA => Crotonoyl-CoA. Glutaconyl-1-CoA <=> Crotonoyl-CoA + CO2 (R03028, EC 1.3.8.6, 7.2.4.5). Catalysed by carboxybiotin decarboxylase: LPB142_12735; glutaconyl-CoA/methylmalonyl-CoA decarboxylase subunit gamma: LPB142_12740; glutaconyl-CoA/methylmalonyl-CoA decarboxylase subunit delta: LPB142_12745.
* Succinyl-CoA <=> Succinate. Succinyl-CoA + Acetate <=> Acetyl-CoA + Succinate (R10343, EC 2.8.3.18). Catalysed by succinyl-CoA:acetate CoA-transferase: LPB142_11190.
* meso-2,3-Butanediol <=> (S)-Acetoin. meso-2,3-Butanediol + NAD+ <=> (S)-Acetoin + NADH + H+ (R10504, EC 1.1.1.-). Catalysed by (R,R)-butanediol dehydrogenase / meso-butanediol dehydrogenase / diacetyl reductase: LPB142_03260.

Compounds on the reference map, across all species:
Pyruvate; Acetyl-CoA; L-Glutamate; 2-Oxoglutarate; Succinate; Succinyl-CoA; Fumarate; Methanol; Butanoyl-CoA; Acetoacetate; Acetone; Succinate semialdehyde; Butanoic acid; Acetoacetyl-CoA; 4-Aminobutanoate; (S)-3-Hydroxy-3-methylglutaryl-CoA; (R)-Malate; Diacetyl; (R)-Acetoin; Crotonoyl-CoA; 4-Hydroxybutanoic acid; (R)-3-Hydroxybutanoate; (S)-3-Hydroxybutanoyl-CoA; Maleic acid; Butanal; (S)-Acetoin; Propan-2-ol; Vinylacetyl-CoA; Glutaconyl-1-CoA; Butanoylphosphate; 2-Hydroxyglutarate; (R,R)-Butane-2,3-diol; (S,S)-Butane-2,3-diol; 2-Hydroxyglutaryl-CoA; (R)-3-Hydroxybutanoyl-CoA; (R)-3-((R)-3-Hydroxybutanoyloxy)butanoate; (S)-2-Acetolactate; 1-Butanol; Poly-beta-hydroxybutyrate; 3-Butynoate; 3-Butyn-1-al; 3-Butyn-1-ol; 4-Hydroxybutyryl-CoA; Methyl acetate; meso-2,3-Butanediol; Propane; Butane

This pathway is Butanoate metabolism - Rhodobacter xanthinilyticus.
KEGG pathway rhp00650
Class: Metabolism > Carbohydrate metabolism

Related pathways:
* Glycolysis / Gluconeogenesis; Citrate cycle (TCA cycle); Alanine, aspartate and glutamate metabolism; Arginine and proline metabolism; Pyruvate metabolism; Vitamin B6 metabolism
